# Phytohormone action > strigolactone > perception and signal transduction > signal transducer (KUF1)

Organism: Lotus japonicus
Source: MapMan bin assignment (PLAZA 5.0)

Genes assigned to this bin (1):
- Lj2g0006522

Identifier: 11.9.2.4
Parent bin: Phytohormone action > strigolactone > perception and signal transduction
